# Selenocompound metabolism - Spiroplasma eriocheiris
KEGG pathway seri00450
Organism: Spiroplasma eriocheiris (Prokaryotes > Bacteria > Mycoplasmatota > Spiroplasma)
Projected from a reference pathway through KEGG orthologs, so not all of it need apply to this organism.
Class: Metabolism > Metabolism of other amino acids

Reactions:
* L-Selenocysteine => L-Alanine + Hydrogen selenide. L-Selenocysteine + Reduced acceptor <=> Hydrogen selenide + L-Alanine + Acceptor (R03599, EC 4.4.1.16). Catalysed by cysteine desulfurase / selenocysteine lyase: sufS (SERIO_v1c11600).
* L-Seryl-tRNA(Sec) + Selenophosphoric acid => L-Selenocysteinyl-tRNA(Sec). L-Seryl-tRNA(Sec) + Selenophosphoric acid <=> L-Selenocysteinyl-tRNA(Sec) + Orthophosphate (R08219, EC 2.9.1.1). Catalysed by L-seryl-tRNA(Ser) seleniumtransferase: selA (SERIO_v1c05290).
* L-Selenocystathionine => Selenohomocysteine. L-Selenocystathionine + H2O <=> Selenohomocysteine + Ammonia + Pyruvate (R04941, EC 4.4.1.13). Catalysed by cysteine-S-conjugate beta-lyase: patB (SERIO_v1c06070), patB (SERIO_v1c08900), SERIO_v1c11070, SERIO_v1c00970.
* L-Selenomethionine => Selenomethionyl-tRNA(Met). ATP + L-Selenomethionine + tRNA(Met) <=> AMP + Diphosphate + Selenomethionyl-tRNA(Met) (R04773, EC 6.1.1.10). Catalysed by methionyl-tRNA synthetase: metS (SERIO_v1c02130).
* Selenite => Hydrogen selenide. Hydrogen selenide + 3 NADP+ + 3 H2O <=> Selenite + 3 NADPH + 5 H+ (R03596, EC 1.8.1.9). Catalysed by thioredoxin reductase (NADPH): trxB (SERIO_v1c10610).
* Methylselenic acid => Methaneselenol. 2 NADPH + 2 H+ + Methylselenic acid <=> 2 NADP+ + 2 H2O + Methaneselenol (R09372, EC 1.8.1.9). Catalysed by thioredoxin reductase (NADPH): trxB.
